# Dorso-ventral axis formation - Sciurus carolinensis (gray squirrel)
KEGG pathway ncar04320
Organism: Sciurus carolinensis (gray squirrel) (Eukaryotes > Animals > Mammals > Rodents)
The steps and any description are KEGG's general ones. This genome's genes are matched to them by orthology.
Class: Organismal Systems > Development and regeneration

Interactions and regulation (reference wiring, genes placed by orthology)
- Key: -> activation, -| inhibition, => induced expression, =| repressed expression, --- binding, -+- dissociation, ..> indirect effect, -/- lost interaction, ... state change.
- Egfr -> Grb2
- Sos1/Sos2/124974041 [SOS] --- Grb2
- Kras/124991017 [KRAS] --- Grb2
- Kras/124991017 [KRAS] -> Braf
- Braf phosphorylates Map2k1
- Map2k1 phosphorylates Mapk3/Mapk1
- Mapk3/Mapk1 phosphorylates Ets1
- Mapk3/Mapk1 -| Etv6

Genes
- Piwil4 (124960015): piwi-like protein 4 [K02156]
- Piwil2 (124983842): piwi-like protein 2 isoform X1 [K02156]
- Piwil1 (124991195): piwi-like protein 1 [K02156]
- Piwil3 (124991522): piwi-like protein 3 [K02156]
- Notch1 (124964328): Notch 1 [K02599]
- Cpeb1 (124977510): cytoplasmic polyadenylation element-binding protein 1 isoform X1 [K02602]
- Cpeb3 (124984539): LOW QUALITY PROTEIN: cytoplasmic polyadenylation element-binding protein 3-like [K02602]
- Cpeb4 (124986623): cytoplasmic polyadenylation element-binding protein 4 isoform X1 [K02602]
- Cpeb2 (124994949): cytoplasmic polyadenylation element-binding protein 2 isoform X1 [K02602]
- Ets1 (124958722): protein C-ets-1 isoform X1 [K02678]
- Sos1 (124963384): son of sevenless [K03099]
- 124974041: son of sevenless [K03099]
- Sos2 (124977045): son of sevenless [K03099]
- Etv6 (124982426): ETS translocation variant 6/7 [K03211]
- Egfr (124990601): epidermal growth factor receptor isoform X1 [K04361; EC 2.7.10.1]
- Grb2 (124980188): growth factor receptor-bound protein 2 [K04364]
- Braf (124990234): LOW QUALITY PROTEIN: serine/threonine-protein kinase B-raf-like [K04365; EC 2.7.11.1]
- Map2k1 (124977990): dual specificity mitogen-activated protein kinase kinase 1 [K04368; EC 2.7.12.2]
- Mapk3 (124970294): mitogen-activated protein kinase 3 [K04371; EC 2.7.11.24]
- Mapk1 (124990635): LOW QUALITY PROTEIN: mitogen-activated protein kinase 1-like [K04371; EC 2.7.11.24]
- Kras (124982118): GTPase KRas isoform X1 [K07827]
- 124991017: GTPase KRas-like [K07827]
- Notch2 (124982689): neurogenic locus notch homolog protein 2 isoform X1 [K20994]
- Notch3 (124968760): Notch 3 [K20995]
- Notch4 (124988287): Notch 4 [K20996]
